Lysine degradation I

Organism: Lolium perenne
Source: Plant Reactome R-LPR-1119446; GO: L-lysine catabolic process (GO:0019477)

Inferred computationally, by protein orthology, from the curated rice pathway; names of forms and residue numbers follow that pathway's proteins.

Part of: Amino acid catabolism

Steps:

1. Lysine decarboxylase
L-Lys -> CO2 + cadaverine
Compartment: cytosol
Catalyst: LOC127335416, lysine decarboxylase activity (EC 4.1.1.18)
Where:
  L-Lys = L-lysinium(1+)

Participating genes (1): LOC127335416